Thiamine biosynthesis in Telmatocola sphagniphila SP2T

Genome GCF_018398935.1 (Planctomycetota); 6 of 11 orthologous groups present.

- ThiC, 4-amino-2-methyl-5-hydroxymethylpyrimidine (HMP) synthase ThiC (COG0422; EC 4.1.99.17): KIH39_RS06915 (WP_213498546.1, 446 aa)
- ThiS, Sulfur carrier protein ThiS (COG2104): KIH39_RS02620 (WP_213497722.1, 341 aa)
- ThiE, Thiamine monophosphate synthase (COG0352; EC 2.5.1.3): KIH39_RS03705 (WP_213497923.1, 486 aa)
- ThiG, Thiazole synthase ThiGH, ThiG subunit (COG2022; EC 2.8.1.10): KIH39_RS02620 (WP_213497722.1, 341 aa)
- ThiH, 2-iminoacetate synthase ThiH (COG1060; EC 4.1.99.19): KIH39_RS00365 (WP_213497300.1, 375 aa), KIH39_RS24870 (WP_213496600.1, 377 aa)
- ThiL, Thiamine monophosphate kinase (COG0611; EC 2.7.4.16): KIH39_RS10520 (WP_213499284.1, 306 aa)
Not found in this genome: ThiD (COG0351), ThiI (COG0301), ThiM (COG2145), ThiN (COG1564), ThiR (COG1992)
